# One carbon pool by folate - Mesomycoplasma ovipneumoniae
KEGG pathway moe00670
Organism: Mesomycoplasma ovipneumoniae (Prokaryotes > Bacteria > Mycoplasmatota > Mesomycoplasma)
Projected from a reference pathway through KEGG orthologs, so not all of it need apply to this organism.
Only part of this genome's gene assignments is listed here.
Class: Metabolism > Metabolism of cofactors and vitamins

[Reactions]
- Tetrahydrofolate <=> 5,10-Methylenetetrahydrofolate. 5,10-Methylenetetrahydrofolate + Glycine + H2O <=> Tetrahydrofolate + L-Serine (R00945, EC 2.1.2.1). Catalysed by glycine hydroxymethyltransferase: glyA (NCTC10151_00138).
- L-Methionine => S-Adenosyl-L-methionine. Orthophosphate + Diphosphate + S-Adenosyl-L-methionine <=> ATP + L-Methionine + H2O (R00177, EC 2.5.1.6). Catalysed by S-adenosylmethionine synthetase: metK (NCTC10151_00473).

[Other genes on the map]
- trxB_2 (NCTC10151_00132): thioredoxin-disulfide reductase [K00382; EC 1.8.1.4]
- pdhC_2 (NCTC10151_00365): pyruvate dehydrogenase E2 component [K00382; EC 1.8.1.4]
